A KEGG organism pathway
Organism: Odobenus rosmarus divergens (Pacific walrus) (Eukaryotes > Animals > Mammals > Carnivora)
The steps and any description are KEGG's general ones. This genome's genes are matched to them by orthology.

[Reaction sequence 1]
1. Acetyl-CoA <=> Acetoacetyl-CoA. 2 Acetyl-CoA <=> CoA + Acetoacetyl-CoA (R00238, EC 2.3.1.9). Catalysed by acetyl-CoA C-acetyltransferase: ACAT1 (101377682), ACAT2 (101383193).
2. Acetoacetyl-CoA + Acetyl-CoA => (S)-3-Hydroxy-3-methylglutaryl-CoA. (S)-3-Hydroxy-3-methylglutaryl-CoA + CoA <=> Acetyl-CoA + H2O + Acetoacetyl-CoA (R01978, EC 2.3.3.10). Catalysed by hydroxymethylglutaryl-CoA synthase: HMGCS1 (101369895), HMGCS2 (101378034).
3. (S)-3-Hydroxy-3-methylglutaryl-CoA => (R)-Mevalonate. (R)-Mevalonate + CoA + 2 NADP+ <=> (S)-3-Hydroxy-3-methylglutaryl-CoA + 2 NADPH + 2 H+ (R02082, EC 1.1.1.34). Catalysed by hydroxymethylglutaryl-CoA reductase (NADPH): HMGCR (101368294).
4. (R)-Mevalonate => (R)-5-Phosphomevalonate. ATP + (R)-Mevalonate <=> ADP + (R)-5-Phosphomevalonate (R02245, EC 2.7.1.36). Catalysed by mevalonate kinase: MVK (101367435).
5. (R)-5-Phosphomevalonate => (R)-5-Diphosphomevalonate. ATP + (R)-5-Phosphomevalonate <=> ADP + (R)-5-Diphosphomevalonate (R03245, EC 2.7.4.2). Catalysed by phosphomevalonate kinase: PMVK (101374602).
6. (R)-5-Diphosphomevalonate => Isopentenyl diphosphate. ATP + (R)-5-Diphosphomevalonate <=> ADP + Orthophosphate + Isopentenyl diphosphate + CO2 (R01121, EC 4.1.1.33). Catalysed by diphosphomevalonate decarboxylase: MVD (101365033).
7. Isopentenyl diphosphate <=> Dimethylallyl diphosphate (R01123, EC 5.3.3.2). Catalysed by isopentenyl-diphosphate Delta-isomerase: IDI1 (101370766).

[Reaction sequence 2]
1. Dimethylallyl diphosphate + Isopentenyl diphosphate => Geranyl diphosphate. Dimethylallyl diphosphate + Isopentenyl diphosphate <=> Diphosphate + Geranyl diphosphate (R01658, EC 2.5.1.1). Catalysed by farnesyl diphosphate synthase: FDPS (101363916); geranylgeranyl diphosphate synthase, type III: GGPS1 (101370952).
2. Geranyl diphosphate + Isopentenyl diphosphate => trans,trans-Farnesyl diphosphate. Geranyl diphosphate + Isopentenyl diphosphate <=> Diphosphate + trans,trans-Farnesyl diphosphate (R02003, EC 2.5.1.10). Catalysed by farnesyl diphosphate synthase: FDPS; geranylgeranyl diphosphate synthase, type III: GGPS1.
3. trans,trans-Farnesyl diphosphate + Isopentenyl diphosphate => Geranylgeranyl diphosphate. trans,trans-Farnesyl diphosphate + Isopentenyl diphosphate <=> Diphosphate + Geranylgeranyl diphosphate (R02061, EC 2.5.1.29). Catalysed by geranylgeranyl diphosphate synthase, type III: GGPS1.

[Further reactions]
  trans,trans-Farnesyl diphosphate => ditrans,polycis-Polyprenyl diphosphate. trans,trans-Farnesyl diphosphate + n Isopentenyl diphosphate <=> ditrans,polycis-Polyprenyl diphosphate + n Diphosphate (R05556, EC 2.5.1.87). Catalysed by ditrans,polycis-polyprenyl diphosphate synthase: DHDDS (101375137); dehydrodolichyl diphosphate syntase complex subunit NUS1: NUS1 (101380578).
  trans,trans-Farnesyl diphosphate => all-trans-Decaprenyl diphosphate. trans,trans-Farnesyl diphosphate + 7 Isopentenyl diphosphate <=> all-trans-Decaprenyl diphosphate + 7 Diphosphate (R09249, EC 2.5.1.91). Catalysed by decaprenyl-diphosphate synthase subunit 1: PDSS1 (101367851); decaprenyl-diphosphate synthase subunit 2: PDSS2 (101364783).
  trans,trans-Farnesyl diphosphate => S-Farnesyl protein. trans,trans-Farnesyl diphosphate + Protein-cysteine <=> S-Farnesyl protein + Diphosphate (R09844, EC 2.5.1.58). Catalysed by protein farnesyltransferase subunit beta: FNTB (101383702); protein farnesyltransferase/geranylgeranyltransferase type-1 subunit alpha: 101383786, FNTA (101376890).
  S-Farnesyl protein => Protein C-terminal S-farnesyl-L-cysteine. S-Farnesyl protein + H2O <=> Protein C-terminal S-farnesyl-L-cysteine + Peptide (R09845, EC 3.4.24.84). Catalysed by STE24 endopeptidase: ZMPSTE24 (101385366); intramembrane prenyl-peptidase: RCE1 (101362277).
  Protein C-terminal S-farnesyl-L-cysteine => Protein C-terminal S-farnesyl-L-cysteine methyl ester. S-Adenosyl-L-methionine + Protein C-terminal S-farnesyl-L-cysteine <=> S-Adenosyl-L-homocysteine + Protein C-terminal S-farnesyl-L-cysteine methyl ester (R04496, EC 2.1.1.100). Catalysed by protein-S-isoprenylcysteine O-methyltransferase: ICMT (101378501).
  Farnesylcysteine => 2-trans,6-trans-Farnesal. Farnesylcysteine + Oxygen + H2O <=> 2-trans,6-trans-Farnesal + L-Cysteine + Hydrogen peroxide (R09562, EC 1.8.3.5, 1.8.3.6). Catalysed by prenylcysteine oxidase / farnesylcysteine lyase: PCYOX1 (101383182).

[Compounds on the reference map, across all species]
Pyruvate; Acetyl-CoA; D-Glyceraldehyde 3-phosphate; Isopentenyl diphosphate; Dimethylallyl diphosphate; Acetoacetyl-CoA; Geranyl diphosphate; Geranylgeranyl diphosphate; (S)-3-Hydroxy-3-methylglutaryl-CoA; (R)-Mevalonate; trans,trans-Farnesyl diphosphate; (R)-5-Phosphomevalonate; (2E,6E)-Farnesol; (R)-5-Diphosphomevalonate; all-trans-Hexaprenyl diphosphate; cis-1,4-Polyisoprene; 2-trans,6-trans-Farnesal; all-trans-Nonaprenyl diphosphate; all-trans-Octaprenyl diphosphate; all-trans-Heptaprenyl diphosphate; Protein C-terminal S-farnesyl-L-cysteine; di-trans,poly-cis-Undecaprenyl diphosphate; Protein C-terminal S-farnesyl-L-cysteine methyl ester; Phytyl diphosphate; ditrans,polycis-Polyprenyl diphosphate; Polyprenol; 2-C-Methyl-D-erythritol 4-phosphate; 4-(Cytidine 5'-diphospho)-2-C-methyl-D-erythritol; 2-Phospho-4-(cytidine 5'-diphospho)-2-C-methyl-D-erythritol; 1-Deoxy-D-xylulose 5-phosphate; 2-C-Methyl-D-erythritol 2,4-cyclodiphosphate; 1-Hydroxy-2-methyl-2-butenyl 4-diphosphate; Isoprene; 2-cis,6-trans-Farnesyl diphosphate; all-trans-Decaprenyl diphosphate; trans,octacis-Decaprenyl diphosphate; Farnesylcysteine; 2-cis,6-cis-Farnesyl diphosphate; tritrans,heptacis-Undecaprenyl diphosphate; trans,polycis-Polyprenyl diphosphate; S-Farnesyl protein; trans,trans-Farnesyl phosphate; Isopentenyl phosphate; (R)-Mevalonate 3-phosphate; (R)-Mevalonate 3,5-bisphosphate; trans-Anhydromevalonate 5-phosphate

This pathway is Terpenoid backbone biosynthesis - Odobenus rosmarus divergens (Pacific walrus).
KEGG pathway oro00900
Class: Metabolism > Metabolism of terpenoids and polyketides

Terpenoids, also known as isoprenoids, are a large class of natural products consisting of isoprene (C5) units. There are two biosynthetic pathways, the mevalonate pathway and the non-mevalonate pathway or the MEP/DOXP pathway, for the terpenoid building blocks: isopentenyl diphosphate (IPP) and dimethylallyl diphosphate (DMAPP). The action of prenyltransferases then generates higher-order building blocks: geranyl diphosphate (GPP), farsenyl diphosphate (FPP), and geranylgeranyl diphosphate (GGPP), which are the precursors of monoterpenoids (C10), sesquiterpenoids (C15), and diterpenoids (C20), respectively. Condensation of these building blocks gives rise to the precursors of sterols (C30) and carotenoids (C40). The MEP/DOXP pathway is absent in higher animals and fungi, but in green plants the MEP/DOXP and mevalonate pathways co-exist in separate cellular compartments. The MEP/DOXP pathway, operating in the plastids, is responsible for the formation of essential oil monoterpenes and linalyl acetate, some sesquiterpenes, diterpenes, and carotenoids and phytol. The mevalonate pathway, operating in the cytosol, gives rise to triterpenes, sterols, and most sesquiterpenes.

[Modules complete in this genome]
  C10-C20 isoprenoid biosynthesis, non-plant eukaryotes (M00367)
  C5 isoprenoid biosynthesis, mevalonate pathway (M00095)

[Related pathways]
  Glycolysis / Gluconeogenesis; Steroid biosynthesis; Ubiquinone and other terpenoid-quinone biosynthesis; Cysteine and methionine metabolism; N-Glycan biosynthesis
